Glyoxylate and dicarboxylate metabolism in Murimonas intestini DSM 26524
Subsystem of AGORA2 Murimonas intestini DSM 26524, a genome-scale metabolic model of Murimonas intestini DSM 26524, version 2.01. It holds 7 reactions and 8 genes.
Reactions are grouped by the subsystem they have in other AGORA2 strains.

reaction | equation | compartment | EC | gene rule | PMID
GLXO1: Glyoxylate Oxidase | glyoxylate + H2O + NAD+ → 2 H+ + NADH + oxalate(2-) | cytoplasm | - | C7383_RS08085 or C7383_RS12265 | -
HPYRI: hydroxypyruvate isomerase | 3-hydroxypyruvate ⇌ 2-Hydroxy-3-oxopropanoate | cytoplasm | 5.3.1.22 | C7383_RS08240 | -
KHK2: Ketohexokinase (D-Xylulose) | ATP + D-xylulose → ADP + H+ + D-Xylulose 1-phosphate | cytoplasm | 2.7.1.5 | - | -
FBA4: D-Fructose 1-Phosphate D-Glyceraldehyde-3-Phosphate-Lyase | D-Xylulose 1-phosphate ⇌ Dihydroxyacetone phosphate + glycolaldehyde | cytoplasm | 4.1.2.19 | - | -
LCARS: lacaldehyde reductase (S-propane-1,2-diol forming) | H+ + (S)-lactaldehyde + NADH ⇌ (S)-propane-1,2-diol + NAD+ | cytoplasm | 1.1.1.77 | - | -
PGLYCP: Phosphoglycolate Phosphatase | 2-phosphonatoglycolate(3-) + H2O → glycolate + phosphate | cytoplasm | 3.1.3.18 | C7383_RS08205 or C7383_RS00065 or C7383_RS12125 | -
TARTD: L(+)-tartrate dehydratase | L-tartrate → H2O + Oxaloacetate | cytoplasm | 4.2.1.32 | C7383_RS23240 or C7383_RS23245 | -

Genes: C7383_RS08085, C7383_RS12265, C7383_RS08240, C7383_RS08205, C7383_RS00065, C7383_RS12125, C7383_RS23240, C7383_RS23245